Organism: Spirodela polyrhiza
Source: MapMan bin assignment (MapMan store resource 545)

Genes assigned to this bin (1):
- spipo20g0024900

MapMan bin: RNA biosynthesis > RNA polymerase II-dependent transcription > RNA polymerase-II phosphorylation/dephosphorylation > CTDK-I protein kinase complex > catalytic component CDKC-1/CTK1
Identifier: 15.3.2.1.1
Parent bin: RNA biosynthesis > RNA polymerase II-dependent transcription > RNA polymerase-II phosphorylation/dephosphorylation > CTDK-I protein kinase complex
